Enzyme: Cdk2 (part 2 of 2)
Organism: Mus musculus (translated from human by orthology)
Modification: phosphorylation
Protein name: Cyclin-dependent kinase 2

Substrates and sites (the sources may list a subunit or partner of the modifying enzyme):
Myc: Ser62 [KEA, REACH, RLIMS-P, SIGNOR, Sparser, dbPTM; PMID 17570479, 20445224, 20807678, 22348395, 29896817, 31431461, 33260316, 33356836, 35039060, 15103331, 17081983, 17558397, 18669648, 19966300, 20713526, 8386367]
Myod1: Ser199 [SIGNOR; PMID 21902831]; Ser200 [HPRD, KEA, PhosphoSite, REACH, RLIMS-P, SIGNOR, Sparser, phosphoELM; PMID 10082583, 10942602, 17570479, 9710583, 10764802, 21902831, 22179841, 25552934, 25751651, 26825227, 33117811]
Nbn: Ser433 [PhosphoSite, REACH, RLIMS-P, SIGNOR, Sparser; PMID 22927831, 28216226]
Ncaph: Thr46 [HPRD, PhosphoSite, phosphoELM]
Ncl: Ser67 [HPRD, PhosphoSite, phosphoELM]; Thr76 [HPRD, PhosphoSite, phosphoELM]; Thr121 [HPRD, PhosphoSite, phosphoELM]
Ncoa1: Ser22 [PhosphoSite]; Ser325 [PhosphoSite]; Ser395 [PhosphoSite]; Ser489 [PhosphoSite]; Ser570 [KEA, PhosphoSite; PMID 17570479]; Ser998 [PhosphoSite]; Thr1181 [KEA, PhosphoSite; PMID 17570479]; Ser1281 [PhosphoSite]; Thr1427 [PhosphoSite]
Nde1: Thr228 [HPRD, PhosphoSite, phosphoELM]
Nelfa: Thr157 [PhosphoSite]
Nes: Thr316 [HPRD, PhosphoSite, phosphoELM]
Nfya: Ser291 [HPRD, KEA; PMID 12857729]; Ser297 [HPRD, KEA; PMID 12857729, 18669648, 20068231]; Ser319 [SIGNOR; PMID 12857729]; Ser325 [HPRD, KEA, PhosphoSite, SIGNOR, phosphoELM; PMID 12857729, 18669648, 20068231]
Nob1: Thr121 [PhosphoSite]
Npat: Ser1100 [PhosphoSite, dbPTM; PMID 10995387]; Thr1264 [SIGNOR; PMID 10995387]; Thr1343 [SIGNOR; PMID 10995387]
Npm1: Ser70 [HPRD, PhosphoSite, SIGNOR, phosphoELM; PMID 19933706]; Ser125 [dbPTM; PMID 16565220, 17287340, 18220336, 18318008, 18669648, 18691976, 19007248, 19367720, 19369195, 19413330, 19690332]; Thr198 [HPRD, KEA, PhosphoSite, REACH, SIGNOR, Sparser, phosphoELM; PMID 11278991, 17287340, 17924679, 18212344, 19651622, 20068231, 15190079, 16083285, 17081983, 81161106, 19561638, 19933848, 21272329, 22285574, 23627734, 24282525, 24282781, 24290756, 25531824, 25590559, 25918010, 25922180, 26123729, 27553022, 27998958, 30478982, 34201061]; Thr232 [HPRD, KEA, PhosphoSite, SIGNOR, phosphoELM; PMID 12058066, 11278991, 14670079]; Thr235 [HPRD, KEA, PhosphoSite, SIGNOR, phosphoELM; PMID 12058066, 11278991, 14670079]
Nr1i2: Ser347 [PhosphoSite, REACH, RLIMS-P, SIGNOR, Sparser; PMID 22829544, 24184507, 26877237, 31611795, 35053380]
Nr3c1: Ser221 [SIGNOR; PMID 9199329]; Ser229 [REACH, SIGNOR; PMID 16002560, 9199329]
Nrf1: Ser102 [PhosphoSite]; Ser136 [PhosphoSite, Sparser; PMID 31350280]
Nucks1: Ser181 [HPRD, PhosphoSite, phosphoELM]
Nudc: Ser136 [HPRD, PhosphoSite]; Ser139 [HPRD, PhosphoSite, phosphoELM]
Nufip2: Thr220 [HPRD, PhosphoSite, phosphoELM]; Thr221 [HPRD, PhosphoSite, phosphoELM]
Numa1: Thr1758 [HPRD, PhosphoSite, phosphoELM]
Nup107: Ser10 [HPRD, PhosphoSite, phosphoELM]; Ser11 [HPRD, PhosphoSite, phosphoELM]
Nup133: Ser27 [HPRD, PhosphoSite, phosphoELM]; Thr28 [HPRD, PhosphoSite, phosphoELM]; Ser49 [HPRD, PhosphoSite, phosphoELM]
Nup153: Ser387 [PhosphoSite]; Thr389 [HPRD, PhosphoSite, phosphoELM]
Nup98: Ser612 [HPRD, PhosphoSite, phosphoELM]
Olig2: Ser14 [PhosphoSite]
Orc1: Ser258 [HPRD, KEA, PhosphoSite, phosphoELM; PMID 11931757, 20068231]; Ser276 [HPRD, KEA, PhosphoSite, phosphoELM; PMID 11931757, 19413330, 20068231, 17570479]
Orc2: Thr116 [HPRD, PhosphoSite, SIGNOR, phosphoELM; PMID 11931757]
Pa2g4: Ser34 [PhosphoSite]
Pabir1: Ser140 [HPRD, PhosphoSite, phosphoELM]
Paics: Thr27 [HPRD, PhosphoSite, phosphoELM]
Pak1: Thr212 [HPRD, PhosphoSite, phosphoELM]
Pbrm1: Ser25 [HPRD, PhosphoSite, phosphoELM]; Thr28 [HPRD, PhosphoSite, phosphoELM]
Pds5b: Ser1367 [HPRD, PhosphoSite]; Thr1368 [HPRD, PhosphoSite, phosphoELM]; Ser1369 [HPRD, PhosphoSite]; Thr1370 [HPRD, PhosphoSite, phosphoELM]
Pelp1: Ser478 [HPRD, PhosphoSite, phosphoELM]; Asp987 [SIGNOR; PMID 20807815]
Pgr: Ser20 [SIGNOR; PMID 11110801]; Ser26 [RLIMS-P, SIGNOR, Sparser; PMID 11110801, 24333793]; Ser163 [BEL-Large-Corpus, HPRD, KEA, PhosphoSite, phosphoELM; PMID 11110801, 18088087, 9171245, 15212693]; Ser191 [BEL-Large-Corpus, KEA, PhosphoSite, phosphoELM; PMID 11110801, 9171245, 15212693]; Ser214 [KEA, PhosphoSite, RLIMS-P, SIGNOR, phosphoELM; PMID 11110801]; Ser294 [PhosphoSite, SIGNOR, Sparser, phosphoELM; PMID 10655479, 22697792]; Ser345 [SIGNOR; PMID 11110801]; Ser400 [KEA, PhosphoSite, REACH, Sparser, dbPTM, phosphoELM; PMID 11110801, 9171245, 19118566, 19904813, 20116396, 21945472, 22809143, 24291072, 25252652, 27717886, 15572662, 18202149]; Ser554 [SIGNOR; PMID 11110801]
Phf6: Ser154 [HPRD, PhosphoSite, phosphoELM]; Ser155 [HPRD, PhosphoSite, phosphoELM]
Phf8: Ser843 [PhosphoSite]
Pml: Ser528 [PhosphoSite, REACH; PMID 23526763]
Polh: Ser668 [PhosphoSite]
Poll: Ser167 [PhosphoSite]; Ser175 [PhosphoSite]; Thr553 [PhosphoSite, SIGNOR; PMID 18688254]
Polm: Ser12 [SIGNOR; PMID 23933132]; Thr21 [SIGNOR; PMID 23933132]; Ser373 [PhosphoSite, SIGNOR; PMID 23933132]
Polr2a: Ser1882 [HPRD, PhosphoSite]; Thr1884 [HPRD, PhosphoSite]; Thr1885 [HPRD, PhosphoSite, phosphoELM]; Thr1915 [HPRD, PhosphoSite, phosphoELM]; Ser1917 [HPRD, PhosphoSite, phosphoELM]
Pou5f1: Ser12 [SIGNOR; PMID 31306665]
Ppp1ca: Thr320 [BEL-Large-Corpus, KEA, PhosphoSite, RLIMS-P, SIGNOR, Sparser; PMID 10880350, 12202491, 17570479, 18088087, 9122166, 97225924, 14715909, 15212693, 16550609, 30661852]
Ppp1r12c: Ser509 [PhosphoSite]
Ppp1r1b: Thr75 [HPRD, PhosphoSite, phosphoELM]
Ppp1r35: Ser46 [HPRD, PhosphoSite, phosphoELM]; Ser53 [HPRD, PhosphoSite, phosphoELM]
Prdx1: Thr90 [SIGNOR; PMID 11986303]
Prkar1a: Ser83 [HPRD, KEA, PhosphoSite, SIGNOR, phosphoELM; PMID 16582606, 17287340, 18212344, 18452278, 18669648, 18691976, 18707149, 18767875, 19007248, 19413330, 19415658, 19562805, 19651622, 19664994, 20058876, 20068231, 20166139, 15572359, 17081983]; Thr209 [HPRD, KEA; PMID 16582606]
Prpf31: Ser445 [HPRD, PhosphoSite, phosphoELM]; Ser446 [HPRD, PhosphoSite, phosphoELM]; Ser450 [HPRD, PhosphoSite, phosphoELM]; Ser451 [HPRD, PhosphoSite, phosphoELM]; Thr455 [HPRD, PhosphoSite, phosphoELM]
Psen1: Thr354 [HPRD, KEA, PhosphoSite, phosphoELM; PMID 17570479]
Pthlh: Thr121 [SIGNOR; PMID 10373465]
Ptpn12: Ser19 [PhosphoSite, SIGNOR; PMID 28842430]
Ptpn2: Ser304 [HPRD, KEA, PhosphoSite, SIGNOR, phosphoELM; PMID 15030318, 18669648, 18767875, 19413330, 19651622, 20068231]
Ptpn6: Ser591 [PhosphoSite, RLIMS-P; PMID 18617527]
Pycr1: Ser301 [PhosphoSite]
Qtrt1: Ser139 [PhosphoSite]
Rab4a: Ser204 [HPRD, PhosphoSite, phosphoELM]
Rad18: Ser99 [HPRD, KEA, PhosphoSite, phosphoELM; PMID 17570479]
Rad54l: Thr31 [PhosphoSite]; Ser49 [PhosphoSite, SIGNOR; PMID 29295984]
Raly: Ser119 [HPRD, PhosphoSite, phosphoELM]; Ser135 [HPRD, PhosphoSite, phosphoELM]
Rangap1: Thr411 [PhosphoSite, dbPTM; PMID 15037602]; Ser444 [KEA, PhosphoSite; PMID 17570479]
Rb1: Ser224 [HPRD, KEA, PhosphoSite; PMID 10207050]; Ser243 [HPRD, KEA, PhosphoSite, phosphoELM; PMID 17570479]; Thr246 [HPRD, KEA, PhosphoSite, phosphoELM; PMID 17570479]; Thr350 [HPRD, PhosphoSite, phosphoELM]; Thr367 [HPRD, KEA, PhosphoSite, phosphoELM; PMID 17570479]; Ser561 [HPRD, KEA, PhosphoSite, REACH, Sparser, dbPTM; PMID 10207050, 11777937, 22263797, 10499802]; Ser601 [HPRD, KEA, PhosphoSite, SIGNOR; PMID 10207050, 20068231]; Ser605 [HPRD, KEA, PhosphoSite, REACH, RLIMS-P, Sparser, phosphoELM; PMID 10207050, 18669648, 20068231, 15941859, 17380128, 19638577, 23437375]; Ser788 [PhosphoSite, REACH, Sparser; PMID 15530855, 18692063, 19262748, 32338437]; Ser800 [HPRD, KEA, PhosphoSite, REACH, phosphoELM; PMID 1756735, 18669648, 19651622, 20058876, 20068231, 16326706, 17570479, 26148348]; Ser804 [HPRD, KEA, PhosphoSite, REACH, phosphoELM; PMID 1756735, 18669648, 19651622, 20068231, 16326706, 17570479, 26148348, 28806746]; Thr814 [HPRD, KEA, PhosphoSite, REACH, SIGNOR, Sparser, phosphoELM; PMID 18669648, 19413330, 19651622, 19664994, 20068231, 8626527, 9139732, 9315635, 15941859, 23160093, 26581405, 28806746]; Thr819 [HPRD, PhosphoSite, phosphoELM]
Rbbp8: Thr315 [PhosphoSite, REACH, Sparser; PMID 24982848]; Ser326 [REACH, SIGNOR, Sparser; PMID 15485915, 17570479, 18832049, 22743550, 24236237, 27308383]; Thr843 [PhosphoSite, REACH, SIGNOR, Sparser; PMID 19202191, 25956864, 28512351]
Rbl1: Thr332 [dbPTM; PMID 11884610, 19690332]; Thr385 [dbPTM; PMID 11884610, 19690332]; Ser615 [KEA, PhosphoSite; PMID 17570479]; Ser640 [HPRD, PhosphoSite, dbPTM, phosphoELM; PMID 11884610]; Ser650 [HPRD, KEA, PhosphoSite, phosphoELM; PMID 17570479]; Ser761 [dbPTM; PMID 11884610, 19690332]; Ser959 [dbPTM; PMID 11884610]; Ser975 [dbPTM; PMID 11884610]; Ser983 [KEA, dbPTM; PMID 17570479, 11884610]; Thr992 [KEA, dbPTM; PMID 17570479, 11884610]; Ser1004 [dbPTM; PMID 11884610]
Rbl2: Ser410 [HPRD, KEA, PhosphoSite, SIGNOR, phosphoELM; PMID 11157749]; Thr414 [HPRD, KEA, PhosphoSite, SIGNOR, phosphoELM; PMID 11157749, 17570479]; Ser636 [BEL-Large-Corpus, HPRD, KEA, PhosphoSite, SIGNOR, phosphoELM; PMID 11042701, 11157749, 17570479, 15212693]; Thr639 [HPRD, KEA, PhosphoSite, SIGNOR, phosphoELM; PMID 11157749]; Ser659 [HPRD, KEA, PhosphoSite, SIGNOR, phosphoELM; PMID 11157749, 17570479]; Ser684 [HPRD, KEA, PhosphoSite, SIGNOR, phosphoELM; PMID 11157749]; Thr690 [SIGNOR; PMID 11157749]; Ser946 [HPRD, KEA, PhosphoSite, SIGNOR, phosphoELM; PMID 11042701, 11157749, 17570479]; Ser975 [BEL-Large-Corpus, KEA; PMID 11042701, 11157749, 15212693]; Ser976 [BEL-Large-Corpus, KEA; PMID 11042701, 11157749, 15212693]; Ser1040 [HPRD, KEA, PhosphoSite, SIGNOR, phosphoELM; PMID 11157749, 17570479]; Ser1064 [HPRD, KEA, PhosphoSite, SIGNOR, phosphoELM; PMID 11157749]; Ser1076 [HPRD, KEA, PhosphoSite, SIGNOR, phosphoELM; PMID 11157749, 17570479]; Thr1093 [HPRD, KEA, PhosphoSite, SIGNOR, phosphoELM; PMID 11157749, 17570479]; Ser1108 [HPRD, KEA, PhosphoSite, SIGNOR, phosphoELM; PMID 11157749, 17570479, 12006580]
Rbm27: Thr796 [PhosphoSite]; Ser799 [PhosphoSite]
Recql4: Ser256 [PhosphoSite, REACH, SIGNOR; PMID 29229926]
Rnf138: Thr27 [SIGNOR; PMID 38309501]
Rnf4: Thr27 [PhosphoSite, REACH, RLIMS-P, SIGNOR, Sparser; PMID 25948581]; Thr113 [PhosphoSite, REACH, RLIMS-P, SIGNOR, Sparser; PMID 25948581]
Rpa2: Ser23 [KEA, PhosphoSite, REACH; PMID 17570479, 23548139]; Ser29 [PhosphoSite, REACH; PMID 23548139]; Ser33 [PhosphoSite]
Rpl11: Thr47 [HPRD, PhosphoSite]
Rpl12: Ser38 [HPRD, PhosphoSite, SIGNOR, phosphoELM; PMID 18847512]
Rps27: Ser27 [HPRD, PhosphoSite]
Rps27l: Ser27 [PhosphoSite]
Rrm1: Ser559 [PhosphoSite, REACH, SIGNOR; PMID 32712628]
Rrm2: Ser20 [PhosphoSite]; Thr33 [PhosphoSite]
Rrn3: Ser42 [HPRD, PhosphoSite, SIGNOR, phosphoELM; PMID 15004009]
Runx1: Ser249 [HPRD, PhosphoSite, REACH, SIGNOR; PMID 16046550, 17015473, 25914884]; Ser266 [SIGNOR; PMID 16046550]; Thr273 [SIGNOR; PMID 16046550]; Ser276 [HPRD, PhosphoSite, REACH, SIGNOR; PMID 16046550, 17015473, 25914884]
Samhd1: Thr634 [HPRD, PhosphoSite, REACH, RLIMS-P, Sparser, phosphoELM; PMID 24623419, 26667483, 27815502, 29698322, 30039733, 34238351]
Sf3b1: Thr142 [HPRD, PhosphoSite]; Thr211 [HPRD, PhosphoSite, phosphoELM]; Thr244 [BEL-Large-Corpus, HPRD, KEA, PhosphoSite, SIGNOR, phosphoELM; PMID 12105215, 17081983, 15212693]; Thr248 [BEL-Large-Corpus, HPRD, KEA, PhosphoSite, SIGNOR, phosphoELM; PMID 12105215, 17081983, 15212693]; Ser259 [HPRD, PhosphoSite, phosphoELM]; Thr261 [HPRD, PhosphoSite, phosphoELM]; Thr267 [HPRD, PhosphoSite, phosphoELM]; Thr313 [HPRD, KEA, PhosphoSite, SIGNOR, phosphoELM; PMID 12105215]; Thr354 [HPRD, PhosphoSite, phosphoELM]; Thr426 [PhosphoSite]; Thr432 [HPRD, PhosphoSite, phosphoELM]; Thr434 [HPRD, PhosphoSite, phosphoELM]; Thr436 [PhosphoSite, phosphoELM]
Sirt1: Ser46 [RLIMS-P, SIGNOR, Sparser; PMID 27991597]
Sirt2: Ser332 [HPRD, PhosphoSite, RLIMS-P, SIGNOR, Sparser, phosphoELM; PMID 18332217, 20680393, 26303530, 26407304, 33665162]; Ser368 [HPRD, PhosphoSite, RLIMS-P, SIGNOR, Sparser, phosphoELM; PMID 18332217, 20680393, 26303530, 26407304, 33665162]
Skp2: Ser64 [HPRD, PhosphoSite, REACH, RLIMS-P, SIGNOR, Sparser, phosphoELM; PMID 18239684, 19270694, 22311674, 23226679, 23807222, 25271736, 25788262, 28446188]
Slain2: Ser48 [HPRD, PhosphoSite]
Slbp: Thr62 [KEA, SIGNOR, Sparser; PMID 17570479, 18490441, 27773672]
Smad2: Thr8 [KEA, RLIMS-P, SIGNOR; PMID 17570479, 19201832]; Ser245 [KEA, PhosphoSite; PMID 17570479]; Ser250 [KEA, PhosphoSite; PMID 17570479]; Ser255 [KEA, PhosphoSite; PMID 17570479]
Smad3: Thr8 [HPRD, KEA, NCI-PID, PhosphoSite, REACH, SIGNOR, dbPTM, phosphoELM; PMID 15241418, 19413330, 20068231, 15520018, 17099224, 19114991]; Thr179 [BEL-Large-Corpus, HPRD, KEA, NCI-PID, PhosphoSite, SIGNOR, Sparser, dbPTM, phosphoELM; PMID 15241418, 10197981, 15520018, 16156666, 15212693, 17099224, 19114991, 19218245]; Ser204 [HPRD, KEA, PhosphoSite, SIGNOR, phosphoELM; PMID 10197981, 15241418, 15520018, 16156666]; Ser208 [HPRD, KEA, PhosphoSite, SIGNOR, phosphoELM; PMID 10197981, 14512875, 15241418, 15520018, 16156666]; Ser213 [BEL-Large-Corpus, HPRD, KEA, NCI-PID, PhosphoSite, SIGNOR, dbPTM, phosphoELM; PMID 15241418, 10197981, 14512875, 15520018, 15212693, 19114991]
Snai2: Ser54 [PhosphoSite, SIGNOR; PMID 24662826]; Ser105 [PhosphoSite, SIGNOR; PMID 24662826]
Snapin: Ser133 [HPRD, PhosphoSite, phosphoELM]
Snrnp70: Ser226 [HPRD, PhosphoSite, phosphoELM]
Snw1: Ser224 [HPRD, KEA, PhosphoSite, phosphoELM; PMID 17570479]; Ser232 [HPRD, PhosphoSite, phosphoELM]; Ser234 [HPRD, PhosphoSite, phosphoELM]
Sorbs3: Thr563 [HPRD, PhosphoSite]
Sox2: Ser39 [PhosphoSite, REACH, RLIMS-P, SIGNOR, Sparser; PMID 26139602, 28901500, 32728033]; Ser253 [PhosphoSite, REACH, SIGNOR, Sparser; PMID 26139602, 28901500, 32728033]
Sp1: Ser61 [REACH, SIGNOR, Sparser; PMID 11598016, 19450264, 24382322]
Spag9: Thr586 [HPRD, PhosphoSite, phosphoELM]
Spdl1: Ser518 [PhosphoSite]
Src: Ser74 [HPRD, PhosphoSite, phosphoELM]
Srrm1: Ser810 [HPRD, PhosphoSite, phosphoELM]; Ser814 [HPRD, PhosphoSite, phosphoELM]
Srsf11: Ser200 [HPRD, PhosphoSite, Sparser, phosphoELM; PMID 33946813]; Ser202 [HPRD, PhosphoSite, phosphoELM]
Srsf9: Ser217 [HPRD, PhosphoSite, phosphoELM]
Stmn1: Ser25 [HPRD, PhosphoSite, phosphoELM]; Ser38 [HPRD, PhosphoSite, phosphoELM]
Suds3: Ser234 [HPRD, PhosphoSite, phosphoELM]; Ser236 [HPRD, PhosphoSite, phosphoELM]; Ser237 [HPRD, PhosphoSite, phosphoELM]; Thr244 [HPRD, PhosphoSite, phosphoELM]
Supt5h: Ser664 [HPRD, PhosphoSite, phosphoELM]; Ser666 [PhosphoSite]; Thr769 [PhosphoSite]; Thr785 [HPRD, PhosphoSite]
Supt6h: Thr1523 [HPRD, PhosphoSite, phosphoELM]
Suv39h1: Ser391 [PhosphoSite, REACH, RLIMS-P, Sparser; PMID 24728993]
Syn1: Ser551 [HPRD, KEA, PhosphoSite, phosphoELM; PMID 17570479]
Tanc1: Ser1561 [PhosphoSite]
Tcf3: Ser140 [HPRD, PhosphoSite]
Terf2: Ser367 [HPRD, PhosphoSite, Sparser, phosphoELM]
Terf2ip: Ser200 [HPRD, PhosphoSite, phosphoELM]
Tfcp2: Thr258 [PhosphoSite]; Ser289 [PhosphoSite]; Ser291 [PhosphoSite]; Ser309 [PhosphoSite, REACH, SIGNOR; PMID 19237534, 19556876]
Thrap3: Thr870 [HPRD, PhosphoSite, phosphoELM]
Ticrr: Thr970 [PhosphoSite]; Ser1002 [PhosphoSite, REACH, SIGNOR; PMID 25087188, 21646402]
Tk1: Ser13 [HPRD, KEA, PhosphoSite, SIGNOR, phosphoELM; PMID 14697231, 9575153, 12435275]
Tnks1bp1: Ser437 [HPRD, PhosphoSite, phosphoELM]; Ser692 [HPRD, KEA, PhosphoSite, phosphoELM; PMID 17570479]
Tob2: Ser255 [PhosphoSite, SIGNOR; PMID 32404348]
Tor1aip1: Ser140 [HPRD, PhosphoSite, phosphoELM]; Ser144 [HPRD, PhosphoSite, phosphoELM]
Tp53: Ser310 [HPRD, KEA, PhosphoSite; PMID 17570479]; Ser312 [HPRD, KEA, PhosphoSite, REACH, RLIMS-P, SIGNOR, Sparser, phosphoELM; PMID 10884347, 12064478, 17287340, 19413330, 19664995, 14702041, 16552184, 92065884, 10935507, 11687964, 14640983, 24173284, 7624134]; Ser389 [HPRD, KEA, PhosphoSite, SIGNOR, phosphoELM; PMID 10348343, 10747897, 10884347, 19413330, 1088347, 16083285, 16552184, 9315650]
Tp63: Ser477 [SIGNOR; PMID 18769144]; Thr491 [PhosphoSite, SIGNOR; PMID 18769144]; Ser560 [SIGNOR; PMID 18769144]
Tp73: Thr78 [SIGNOR; PMID 12676926]; Thr87 [HPRD, KEA, PhosphoSite, SIGNOR, phosphoELM; PMID 12676926]
Tpr: Ser1746 [HPRD, PhosphoSite, phosphoELM]; Thr1747 [HPRD, PhosphoSite, phosphoELM]; Ser1749 [PhosphoSite]
Tpx2: Thr72 [HPRD, PhosphoSite, SIGNOR, phosphoELM; PMID 25688093]
Tubg1: Ser80 [PhosphoSite]
Tubg2: Ser80 [PhosphoSite]
Ube2a: Ser120 [HPRD, KEA, PhosphoSite, SIGNOR, phosphoELM; PMID 11953320, 17570479]
Ube2o: Ser833 [HPRD, PhosphoSite]
Ubtf: Ser389 [HPRD, KEA, PhosphoSite, REACH, SIGNOR, phosphoELM; PMID 11698641, 24798431]; Ser484 [HPRD, KEA, PhosphoSite, SIGNOR, phosphoELM; PMID 10202152, 17287340, 18452278, 18669648, 19007248, 19413330, 19651622, 19691289, 20068231]
Ubxn1: Ser199 [HPRD, PhosphoSite, phosphoELM]; Ser200 [HPRD, PhosphoSite, phosphoELM]; Ser202 [HPRD, PhosphoSite, phosphoELM]
Uhrf1: Ser656 [PhosphoSite, REACH; PMID 26727879]
Ung: Ser12 [HPRD, PhosphoSite, SIGNOR, phosphoELM; PMID 18079698]; Ser23 [PhosphoSite, SIGNOR; PMID 18079698]
Vim: Ser55 [HPRD, PhosphoSite, phosphoELM]; Ser56 [HPRD, PhosphoSite, phosphoELM]
Vipas39: Ser128 [PhosphoSite]; Thr130 [HPRD, PhosphoSite, phosphoELM]
Wee1: Ser123 [SIGNOR; PMID 16085715]
Wrn: Ser427 [PhosphoSite, REACH; PMID 34612580]
Xrcc1: Ser228 [HPRD, PhosphoSite, phosphoELM]
Zbtb16: Thr282 [PhosphoSite, SIGNOR; PMID 18246121]
Zc3hc1: Ser393 [HPRD, PhosphoSite, phosphoELM]; Ser394 [HPRD, PhosphoSite, SIGNOR, phosphoELM; PMID 17389604]
Zyx: Ser300 [HPRD, PhosphoSite, phosphoELM]; Ser305 [HPRD, PhosphoSite, phosphoELM]; Thr307 [HPRD, PhosphoSite]